# Purine metabolism - Amycolatopsis japonica
KEGG pathway aja00230
Organism: Amycolatopsis japonica (Prokaryotes > Bacteria > Actinomycetota > Amycolatopsis)
Derived from the reference map by orthology, which does not show that the pathway is active here.
Class: Metabolism > Nucleotide metabolism

De novo purine biosynthesis, PRPP + glutamine => IMP (module M00048, complete in this genome)
1) 5-Phospho-alpha-D-ribose 1-diphosphate + L-Glutamine => 5-Phosphoribosylamine. 5-Phosphoribosylamine + Diphosphate + L-Glutamate <=> L-Glutamine + 5-Phospho-alpha-D-ribose 1-diphosphate + H2O (R01072, EC 2.4.2.14). Catalysed by amidophosphoribosyltransferase: purF (AJAP_40570).
2) 5-Phosphoribosylamine => 5'-Phosphoribosylglycinamide. ATP + 5-Phosphoribosylamine + Glycine <=> ADP + Orthophosphate + 5'-Phosphoribosylglycinamide (R04144, EC 6.3.4.13). Catalysed by phosphoribosylamine---glycine ligase: purD (AJAP_40825).
3) 5'-Phosphoribosylglycinamide => 5'-Phosphoribosyl-N-formylglycinamide. 10-Formyltetrahydrofolate + 5'-Phosphoribosylglycinamide <=> Tetrahydrofolate + 5'-Phosphoribosyl-N-formylglycinamide (R04325, EC 2.1.2.2). Catalysed by phosphoribosylglycinamide formyltransferase 1: purN (AJAP_35675).
4) 5'-Phosphoribosyl-N-formylglycinamide => 2-(Formamido)-N1-(5'-phosphoribosyl)acetamidine. ATP + 5'-Phosphoribosyl-N-formylglycinamide + L-Glutamine + H2O <=> ADP + Orthophosphate + 2-(Formamido)-N1-(5'-phosphoribosyl)acetamidine + L-Glutamate (R04463, EC 6.3.5.3). Catalysed by phosphoribosylformylglycinamidine synthase subunit PurS: AJAP_40650; phosphoribosylformylglycinamidine synthase subunit PurQ / glutaminase: purQ (AJAP_40645); phosphoribosylformylglycinamidine synthase subunit PurL: purL (AJAP_40630).
5) 2-(Formamido)-N1-(5'-phosphoribosyl)acetamidine => Aminoimidazole ribotide. ATP + 2-(Formamido)-N1-(5'-phosphoribosyl)acetamidine <=> ADP + Orthophosphate + Aminoimidazole ribotide (R04208, EC 6.3.3.1). Catalysed by phosphoribosylformylglycinamidine cyclo-ligase: purM (AJAP_40565).
6) Aminoimidazole ribotide => 5-Carboxyamino-1-(5-phospho-D-ribosyl)imidazole. ATP + Aminoimidazole ribotide + HCO3- <=> ADP + Orthophosphate + 5-Carboxyamino-1-(5-phospho-D-ribosyl)imidazole (R07404, EC 6.3.4.18). Catalysed by 5-(carboxyamino)imidazole ribonucleotide synthase: purK (AJAP_34670).
7) 5-Carboxyamino-1-(5-phospho-D-ribosyl)imidazole <=> 1-(5-Phospho-D-ribosyl)-5-amino-4-imidazolecarboxylate (R07405, EC 5.4.99.18). Catalysed by 5-(carboxyamino)imidazole ribonucleotide mutase: purE (AJAP_34665).
8) 1-(5-Phospho-D-ribosyl)-5-amino-4-imidazolecarboxylate <=> 1-(5'-Phosphoribosyl)-5-amino-4-(N-succinocarboxamide)-imidazole. ATP + 1-(5-Phospho-D-ribosyl)-5-amino-4-imidazolecarboxylate + L-Aspartate <=> ADP + Orthophosphate + 1-(5'-Phosphoribosyl)-5-amino-4-(N-succinocarboxamide)-imidazole (R04591, EC 6.3.2.6). Catalysed by phosphoribosylaminoimidazole-succinocarboxamide synthase: purC1 (AJAP_10750), purC2 (AJAP_40700).
9) 1-(5'-Phosphoribosyl)-5-amino-4-(N-succinocarboxamide)-imidazole <=> 1-(5'-Phosphoribosyl)-5-amino-4-imidazolecarboxamide. 1-(5'-Phosphoribosyl)-5-amino-4-(N-succinocarboxamide)-imidazole <=> Fumarate + 1-(5'-Phosphoribosyl)-5-amino-4-imidazolecarboxamide (R04559, EC 4.3.2.2). Catalysed by adenylosuccinate lyase: AJAP_40740.
10) 1-(5'-Phosphoribosyl)-5-amino-4-imidazolecarboxamide => 1-(5'-Phosphoribosyl)-5-formamido-4-imidazolecarboxamide. 10-Formyltetrahydrofolate + 1-(5'-Phosphoribosyl)-5-amino-4-imidazolecarboxamide <=> Tetrahydrofolate + 1-(5'-Phosphoribosyl)-5-formamido-4-imidazolecarboxamide (R04560, EC 2.1.2.3). Catalysed by phosphoribosylaminoimidazolecarboxamide formyltransferase / IMP cyclohydrolase: purH (AJAP_35670).
11) 1-(5'-Phosphoribosyl)-5-formamido-4-imidazolecarboxamide <=> IMP. IMP + H2O <=> 1-(5'-Phosphoribosyl)-5-formamido-4-imidazolecarboxamide (R01127, EC 3.5.4.10). Catalysed by phosphoribosylaminoimidazolecarboxamide formyltransferase / IMP cyclohydrolase: purH.

Purine degradation, xanthine => urea (module M00546, complete in this genome)
1) Xanthine => Urate. Xanthine + NAD+ + H2O <=> Urate + NADH + H+ (R02103, EC 1.17.1.4). Catalysed by xanthine dehydrogenase YagR molybdenum-binding subunit: AJAP_18815, AJAP_19535; xanthine dehydrogenase YagS FAD-binding subunit: AJAP_18810, AJAP_19530; xanthine dehydrogenase YagT iron-sulfur-binding subunit: AJAP_19525.
2) Urate => 5-Hydroxyisourate. Urate + Oxygen + H2O <=> 5-Hydroxyisourate + Hydrogen peroxide (R02106, EC 1.7.3.3). Catalysed by urate oxidase: uox (AJAP_09695).
3) 5-Hydroxyisourate => 5-Hydroxy-2-oxo-4-ureido-2,5-dihydro-1H-imidazole-5-carboxylate. 5-Hydroxyisourate + H2O <=> 5-Hydroxy-2-oxo-4-ureido-2,5-dihydro-1H-imidazole-5-carboxylate (R06601, EC 3.5.2.17). Catalysed by 5-hydroxyisourate hydrolase: AJAP_09700.
4) 5-Hydroxy-2-oxo-4-ureido-2,5-dihydro-1H-imidazole-5-carboxylate => (S)-Allantoin. 5-Hydroxy-2-oxo-4-ureido-2,5-dihydro-1H-imidazole-5-carboxylate <=> (S)-Allantoin + CO2 (R06604, EC 4.1.1.97). Catalysed by 2-oxo-4-hydroxy-4-carboxy-5-ureidoimidazoline decarboxylase: AJAP_09705.
5) (S)-Allantoin <=> Allantoate. (S)-Allantoin + H2O <=> Allantoate (R02425, EC 3.5.2.5). Catalysed by allantoinase: allB (AJAP_09715).
6) Allantoate <=> Urea. Allantoate + H2O <=> (S)-Ureidoglycolate + Urea (R02422, EC 3.5.3.4). Catalysed by allantoicase: alc (AJAP_09720).

Adenine ribonucleotide degradation, AMP => Urate (module M00958, complete in this genome)
1) AMP => IMP. Reaction R00181. No gene is listed for this step.
2) IMP => Inosine. IMP + H2O <=> Inosine + Orthophosphate (R01126, EC 3.1.3.5). Catalysed by 5'-nucleotidase: AJAP_41355; 5'-nucleotidase: nagD (AJAP_02540); 5'/3'-nucleotidase: surE (AJAP_16150).
3) From the substrate of step 1: AMP => Adenosine. AMP + H2O <=> Adenosine + Orthophosphate (R00183, EC 3.1.3.5). Catalysed by 5'-nucleotidase: AJAP_41355; 5'-nucleotidase: nagD; 5'/3'-nucleotidase: surE.
4) Adenosine => Inosine. Adenosine + H2O <=> Inosine + Ammonia (R01560, EC 3.5.4.4). Catalysed by adenosine deaminase: AJAP_11655, add1 (AJAP_35235); purine-nucleoside/S-methyl-5'-thioadenosine phosphorylase / adenosine deaminase: AJAP_11430.
5) Inosine <=> Hypoxanthine. Inosine + Orthophosphate <=> Hypoxanthine + alpha-D-Ribose 1-phosphate (R01863, EC 2.4.2.1). Catalysed by purine-nucleoside phosphorylase: punA (AJAP_35045); purine-nucleoside/S-methyl-5'-thioadenosine phosphorylase / adenosine deaminase: AJAP_11430.
6) Hypoxanthine => Xanthine. Hypoxanthine + NAD+ + H2O <=> Xanthine + NADH + H+ (R01768, EC 1.17.1.4). Catalysed by xanthine dehydrogenase YagR molybdenum-binding subunit: AJAP_18815, AJAP_19535; xanthine dehydrogenase YagS FAD-binding subunit: AJAP_18810, AJAP_19530; xanthine dehydrogenase YagT iron-sulfur-binding subunit: AJAP_19525.
7) Xanthine => Urate. Reaction R02103 (AJAP_18815, AJAP_19535, AJAP_18810, AJAP_19530, AJAP_19525), as in step 1 of module M00546.

Guanine ribonucleotide biosynthesis, IMP => GDP,GTP (module M00050, complete in this genome)
1) IMP => Xanthosine 5'-phosphate. IMP + NAD+ + H2O <=> Xanthosine 5'-phosphate + NADH + H+ (R01130, EC 1.1.1.205). Catalysed by IMP dehydrogenase: AJAP_35860, guaB (AJAP_35870).
2) Xanthosine 5'-phosphate => GMP. ATP + Xanthosine 5'-phosphate + Ammonia <=> AMP + Diphosphate + GMP (R01230, EC 6.3.5.2). Catalysed by GMP synthase (glutamine-hydrolysing): guaA (AJAP_35800). Alternatively: ATP + Xanthosine 5'-phosphate + L-Glutamine + H2O <=> AMP + Diphosphate + GMP + L-Glutamate (R01231, EC 6.3.5.2). Catalysed by GMP synthase (glutamine-hydrolysing): guaA.
3) GMP <=> GDP. ATP + GMP <=> ADP + GDP (R00332, EC 2.7.4.8). Catalysed by guanylate kinase: AJAP_25095.
4) GDP <=> GTP. ATP + GDP <=> ADP + GTP (R00330, EC 2.7.4.6). Catalysed by nucleoside-diphosphate kinase: ndk (AJAP_29560).

Adenine ribonucleotide biosynthesis, IMP => ADP,ATP (module M00049, complete in this genome)
1) IMP => N6-(1,2-Dicarboxyethyl)-AMP. GTP + IMP + L-Aspartate <=> GDP + Orthophosphate + N6-(1,2-Dicarboxyethyl)-AMP (R01135, EC 6.3.4.4). Catalysed by adenylosuccinate synthase: AJAP_20550, purA (AJAP_40855).
2) N6-(1,2-Dicarboxyethyl)-AMP => AMP. N6-(1,2-Dicarboxyethyl)-AMP <=> Fumarate + AMP (R01083, EC 4.3.2.2). Catalysed by adenylosuccinate lyase: AJAP_40740.
3) AMP <=> ADP. ATP + AMP <=> 2 ADP (R00127, EC 2.7.4.3). Catalysed by adenylate kinase: adk (AJAP_36210).
4) ADP <=> ATP. ATP + NDP <=> ADP + Nucleoside triphosphate (R00331, EC 2.7.4.6). Catalysed by nucleoside-diphosphate kinase: ndk.

Deoxyribonucleotide biosynthesis, ADP/GDP/CDP/UDP => dATP/dGTP/dCTP/dUTP (module M00053, complete in this genome)
1) ADP => dADP. dADP + Thioredoxin disulfide + H2O <=> Thioredoxin + ADP (R02017, EC 1.17.4.1). Catalysed by ribonucleoside-diphosphate reductase alpha chain: nrdA (AJAP_24530), nrdJ (AJAP_27025); ribonucleoside-diphosphate reductase beta chain: AJAP_02570, nrdB (AJAP_24535).
2) dADP <=> dATP. ATP + dADP <=> ADP + dATP (R01137, EC 2.7.4.6). Catalysed by nucleoside-diphosphate kinase: ndk.
3) New starting compound: GDP => dGDP. dGDP + Thioredoxin disulfide + H2O <=> GDP + Thioredoxin (R02019, EC 1.17.4.1). Catalysed by ribonucleoside-diphosphate reductase alpha chain: nrdA, nrdJ; ribonucleoside-diphosphate reductase beta chain: AJAP_02570, nrdB.
4) dGDP <=> dGTP. ATP + dGDP <=> ADP + dGTP (R01857, EC 2.7.4.6). Catalysed by nucleoside-diphosphate kinase: ndk.
5) New starting compound: CDP => dCDP. dCDP + Thioredoxin disulfide + H2O <=> Thioredoxin + CDP (R02024, EC 1.17.4.1). Catalysed by ribonucleoside-diphosphate reductase alpha chain: nrdA, nrdJ; ribonucleoside-diphosphate reductase beta chain: AJAP_02570, nrdB.
6) dCDP => dCTP. ATP + dCDP <=> ADP + dCTP (R02326, EC 2.7.4.6). Catalysed by nucleoside-diphosphate kinase: ndk.
7) New starting compound: UDP => dUDP. dUDP + Thioredoxin disulfide + H2O <=> Thioredoxin + UDP (R02018, EC 1.17.4.1). Catalysed by ribonucleoside-diphosphate reductase alpha chain: nrdA, nrdJ; ribonucleoside-diphosphate reductase beta chain: AJAP_02570, nrdB.
8) dUDP => dUTP. ATP + dUDP <=> ADP + dUTP (R02331, EC 2.7.4.6). Catalysed by nucleoside-diphosphate kinase: ndk.

Guanine ribonucleotide degradation, GMP => Urate (module M00959, complete in this genome)
1) GMP => Guanosine. GMP + H2O <=> Guanosine + Orthophosphate (R01227, EC 3.1.3.5). Catalysed by 5'-nucleotidase: AJAP_41355; 5'-nucleotidase: nagD; 5'/3'-nucleotidase: surE.
2) Guanosine <=> Guanine. Guanosine + Orthophosphate <=> Guanine + alpha-D-Ribose 1-phosphate (R02147, EC 2.4.2.1). Catalysed by purine-nucleoside phosphorylase: punA; purine-nucleoside/S-methyl-5'-thioadenosine phosphorylase / adenosine deaminase: AJAP_11430.
3) Guanine => Xanthine. Guanine + H2O <=> Xanthine + Ammonia (R01676, EC 3.5.4.3). Catalysed by guanine deaminase: AJAP_09665.
4) Xanthine => Urate. Reaction R02103 (AJAP_18815, AJAP_19535, AJAP_18810, AJAP_19530, AJAP_19525), as in step 1 of module M00546.

Further reactions
* D-Ribose 5-phosphate => 5-Phospho-alpha-D-ribose 1-diphosphate. ATP + D-Ribose 5-phosphate <=> AMP + 5-Phospho-alpha-D-ribose 1-diphosphate (R01049, EC 2.7.6.1). Catalysed by ribose-phosphate pyrophosphokinase: AJAP_00395, prs (AJAP_04010).
* 1-(5'-Phosphoribosyl)-5-amino-4-imidazolecarboxamide <=> 5-Amino-4-imidazolecarboxyamide. 1-(5'-Phosphoribosyl)-5-amino-4-imidazolecarboxamide + Diphosphate <=> 5-Amino-4-imidazolecarboxyamide + 5-Phospho-alpha-D-ribose 1-diphosphate (R04378, EC 2.4.2.7). Catalysed by adenine phosphoribosyltransferase: AJAP_16705.
* Hypoxanthine => IMP. IMP + Diphosphate <=> Hypoxanthine + 5-Phospho-alpha-D-ribose 1-diphosphate (R01132, EC 2.4.2.8). Catalysed by hypoxanthine phosphoribosyltransferase: hpt (AJAP_39325).
* Adenine <=> Deoxyadenosine. Deoxyadenosine + Orthophosphate <=> Adenine + 2-Deoxy-D-ribose 1-phosphate (R02557, EC 2.4.2.1). Catalysed by purine-nucleoside phosphorylase: punA.
* dAMP <=> dADP. ATP + dAMP <=> ADP + dADP (R01547, EC 2.7.4.3). Catalysed by adenylate kinase: adk.
* dAMP <=> Deoxyadenosine. dAMP + H2O <=> Deoxyadenosine + Orthophosphate (R02088, EC 3.1.3.5). Catalysed by 5'-nucleotidase: AJAP_41355; 5'-nucleotidase: nagD; 5'/3'-nucleotidase: surE.
* Deoxyadenosine => Deoxyinosine. Deoxyadenosine + H2O <=> Deoxyinosine + Ammonia (R02556, EC 3.5.4.4). Catalysed by adenosine deaminase: AJAP_11655, add1.
* Deoxyinosine <=> Hypoxanthine. Deoxyinosine + Orthophosphate <=> Hypoxanthine + 2-Deoxy-D-ribose 1-phosphate (R02748, EC 2.4.2.1). Catalysed by purine-nucleoside phosphorylase: punA.
* AMP <=> Adenine. AMP + Diphosphate <=> Adenine + 5-Phospho-alpha-D-ribose 1-diphosphate (R00190, EC 2.4.2.7). Catalysed by adenine phosphoribosyltransferase: AJAP_16705.
* Adenosine <=> AMP. ATP + Adenosine <=> ADP + AMP (R00185, EC 2.7.1.20). Catalysed by adenosine kinase: adoK (AJAP_10780).
* Adenosine <=> Adenine. Adenosine + Orthophosphate <=> Adenine + alpha-D-Ribose 1-phosphate (R01561, EC 2.4.2.1). Catalysed by purine-nucleoside phosphorylase: punA; purine-nucleoside/S-methyl-5'-thioadenosine phosphorylase / adenosine deaminase: AJAP_11430.
* Xanthine => Xanthosine 5'-phosphate. Xanthosine 5'-phosphate + Diphosphate <=> Xanthine + 5-Phospho-alpha-D-ribose 1-diphosphate (R02142, EC 2.4.2.8). Catalysed by hypoxanthine phosphoribosyltransferase: hpt.
* Xanthosine 5'-phosphate => Xanthosine. Xanthosine 5'-phosphate + H2O <=> Xanthosine + Orthophosphate (R02719, EC 3.1.3.5). Catalysed by 5'-nucleotidase: AJAP_41355; 5'-nucleotidase: nagD; 5'/3'-nucleotidase: surE.
* Xanthosine <=> Xanthine. Xanthosine + Orthophosphate <=> Xanthine + alpha-D-Ribose 1-phosphate (R02297, EC 2.4.2.1). Catalysed by purine-nucleoside phosphorylase: punA.
* (S)-Allantoin <=> (R)(-)-Allantoin (R03925, EC 5.1.99.3). Catalysed by allantoin racemase: AJAP_14310.
* Urea => HCO3- + Ammonia. Urea + 2 H2O <=> HCO3- + 2 Ammonia (R13420, EC 3.5.1.5). Catalysed by urease subunit alpha: ureC (AJAP_02830); urease subunit beta: AJAP_02825; urease subunit gamma: AJAP_02820.
* ADP => P1,P4-Bis(5'-adenosyl)tetraphosphate. ADP + ATP <=> Orthophosphate + P1,P4-Bis(5'-adenosyl)tetraphosphate (R00126, EC 2.7.7.53). Catalysed by ATP adenylyltransferase: AJAP_14495, AJAP_16550, AJAP_26355.
* ATP => 3',5'-Cyclic AMP. ATP <=> 3',5'-Cyclic AMP + Diphosphate (R00089, EC 4.6.1.1). Catalysed by adenylate cyclase: AJAP_01490, AJAP_07590, AJAP_22015.
* 3',5'-Cyclic AMP => AMP. 3',5'-Cyclic AMP + H2O <=> AMP (R00191, EC 3.1.4.53). Catalysed by 3',5'-cyclic-AMP phosphodiesterase: AJAP_10530.
* GMP => IMP. IMP + Ammonia + NADP+ <=> GMP + NADPH + H+ (R01134, EC 1.7.1.7). Catalysed by GMP reductase: guaB1 (AJAP_04620).
* Guanine => GMP. GMP + Diphosphate <=> Guanine + 5-Phospho-alpha-D-ribose 1-diphosphate (R01229, EC 2.4.2.8). Catalysed by hypoxanthine phosphoribosyltransferase: hpt.
* dGTP => dGMP. dGTP + H2O <=> dGMP + Diphosphate (R01855, EC 3.6.1.-). Catalysed by XTP/dITP diphosphohydrolase: AJAP_06540.
* dGMP <=> Deoxyguanosine. dGMP + H2O <=> Deoxyguanosine + Orthophosphate (R01968, EC 3.1.3.5). Catalysed by 5'-nucleotidase: AJAP_41355; 5'-nucleotidase: nagD; 5'/3'-nucleotidase: surE.
* dGMP <=> dGDP. ATP + dGMP <=> ADP + dGDP (R02090, EC 2.7.4.8). Catalysed by guanylate kinase: AJAP_25095.
* N6-Succino-2-amino-2'-deoxyadenylate => dZMP. N6-Succino-2-amino-2'-deoxyadenylate <=> dZMP + Fumarate (R12851, EC 4.3.2.2). Catalysed by adenylosuccinate lyase: AJAP_40740.
* dZMP => dZDP. dZMP + ATP <=> dZDP + ADP (R12852, EC 2.7.4.8). Catalysed by guanylate kinase: AJAP_25095.
* dZDP => dZTP. dZDP + ATP <=> dZTP + ADP (R12853, EC 2.7.4.6). Catalysed by nucleoside-diphosphate kinase: ndk.
* Deoxyguanosine <=> Guanine. Deoxyguanosine + Orthophosphate <=> Guanine + 2-Deoxy-D-ribose 1-phosphate (R01969, EC 2.4.2.1). Catalysed by purine-nucleoside phosphorylase: punA.
* dGTP => Deoxyguanosine. dGTP + H2O <=> Deoxyguanosine + Triphosphate (R01856, EC 3.1.5.1). Catalysed by dGTPase: AJAP_14720, AJAP_24620, AJAP_28990.
* GTP => Guanosine 3'-diphosphate 5'-triphosphate. ATP + GTP <=> AMP + Guanosine 3'-diphosphate 5'-triphosphate (R00429, EC 2.7.6.5). Catalysed by GTP diphosphokinase / guanosine-3',5'-bis(diphosphate) 3'-diphosphatase: relA (AJAP_16710).
* Guanosine 3'-diphosphate 5'-triphosphate <=> Guanosine 3',5'-bis(diphosphate). Guanosine 3'-diphosphate 5'-triphosphate + H2O <=> Guanosine 3',5'-bis(diphosphate) + Orthophosphate (R03409, EC 3.6.1.11, 3.6.1.40). Catalysed by exopolyphosphatase / guanosine-5'-triphosphate,3'-diphosphate pyrophosphatase: ppx (AJAP_04210), AJAP_11535, AJAP_37305.
* Guanosine 3',5'-bis(diphosphate) <=> GDP. Guanosine 3',5'-bis(diphosphate) + H2O <=> GDP + Diphosphate (R00336, EC 3.1.7.2). Catalysed by GTP diphosphokinase / guanosine-3',5'-bis(diphosphate) 3'-diphosphatase: relA.
* GTP => 3',5'-Cyclic GMP. GTP <=> 3',5'-Cyclic GMP + Diphosphate (R00434, EC 4.6.1.1). Catalysed by adenylate cyclase: AJAP_01490, AJAP_07590, AJAP_22015.
* IDP <=> ITP. ATP + IDP <=> ADP + ITP (R00722, EC 2.7.4.6). Catalysed by nucleoside-diphosphate kinase: ndk.
* ITP => IMP. ITP + H2O <=> IMP + Diphosphate (R00720, EC 3.6.1.66). Catalysed by XTP/dITP diphosphohydrolase: AJAP_06540.
* XTP => Xanthosine 5'-phosphate. XTP + H2O <=> Xanthosine 5'-phosphate + Diphosphate (R02720, EC 3.6.1.66). Catalysed by XTP/dITP diphosphohydrolase: AJAP_06540.
* dIDP <=> dITP. ATP + dIDP <=> ADP + dITP (R03530, EC 2.7.4.6). Catalysed by nucleoside-diphosphate kinase: ndk.
* dITP => 2'-Deoxyinosine 5'-phosphate. dITP + H2O <=> 2'-Deoxyinosine 5'-phosphate + Diphosphate (R03531, EC 3.6.1.66). Catalysed by XTP/dITP diphosphohydrolase: AJAP_06540.
* 3'-AMP => Adenosine. 3'-AMP + H2O <=> Adenosine + Orthophosphate (R01562, EC 3.1.3.6). Catalysed by 5'/3'-nucleotidase: surE.
* Guanosine 3'-phosphate => Guanosine. Guanosine 3'-phosphate + H2O <=> Guanosine + Orthophosphate (R02148, EC 3.1.3.6). Catalysed by 5'/3'-nucleotidase: surE.
* Sulfate => Adenylyl sulfate. ATP + Sulfate <=> Diphosphate + Adenylyl sulfate (R00529, EC 2.7.7.4). Catalysed by bifunctional enzyme CysN/CysC: cysNC (AJAP_24665); sulfate adenylyltransferase subunit 1: cysN (AJAP_29340); sulfate adenylyltransferase subunit 2: cysD2 (AJAP_24660), cysD (AJAP_29335).
* Adenylyl sulfate => 3'-Phosphoadenylyl sulfate. ATP + Adenylyl sulfate <=> ADP + 3'-Phosphoadenylyl sulfate (R00509, EC 2.7.1.25). Catalysed by bifunctional enzyme CysN/CysC: cysNC.
* Adenylyl sulfate => P1,P4-Bis(5'-adenosyl)tetraphosphate. Adenylyl sulfate + ATP <=> Sulfate + P1,P4-Bis(5'-adenosyl)tetraphosphate (R01618, EC 2.7.7.53). Catalysed by ATP adenylyltransferase: AJAP_14495, AJAP_16550, AJAP_26355.

Modules complete in this genome
* De novo purine biosynthesis, PRPP + glutamine => IMP (M00048)
* Adenine ribonucleotide biosynthesis, IMP => ADP,ATP (M00049)
* Guanine ribonucleotide biosynthesis, IMP => GDP,GTP (M00050)
* Deoxyribonucleotide biosynthesis, ADP/GDP/CDP/UDP => dATP/dGTP/dCTP/dUTP (M00053)
* PRPP biosynthesis, ribose-5P => PRPP (M00005)
* Purine degradation, xanthine => urea (M00546)
* Guanine ribonucleotide degradation, GMP => Urate (M00959)
* Adenine ribonucleotide degradation, AMP => Urate (M00958)
